Type X secretion system in Cetobacterium somerae CS2105-BJ

Genome GCF_022430525.1 (Fusobacteriota); 1 of 6 orthologous groups present.

- ZliS, Type X secretion system component, combines lysozyme-like N-acetylmuramidase GH108 and peptidoglycan hydrolase domains (COG3926): MKD34_RS11220 (WP_240220432.1, 204 aa)
Not found in this genome: ChiW (COG6077), ChiX (COG6078), ChiY (COG6079), ChiZ (COG6080), LydA (COG6081)
